abscisic acid biosynthesis

Organism: Oryza sativa japonica Nipponbare
Source: RiceCyc 3.0 (computationally predicted pathway/genome database)

Steps:
1. trans-neoxanthin => 9'-cis-neoxanthin (EC 5.2.1; RXN-8074)
   no enzyme is linked to this step in the database
2. 9'-cis-neoxanthin + O2 => xanthoxin + C25-allenic-apo-aldehyde (EC 1.13.11.51; RXN-698)
   enzyme: unnamed (annotated "carotene catabolic process"), encoded by LOC_Os04g46470.1 (LOC_OS04G46470.1)
3. xanthoxin + NAD+ => abscisic aldehyde + NADH + H+ (EC 1.1.1.288; 1.1.1.288-RXN)
   no enzyme is linked to this step in the database
4. abscisic aldehyde + H2O + O2 => (+)-abscisate + H2O2 (EC 1.2.3.14; 1.2.3.14-RXN)
   no enzyme is linked to this step in the database

Genes (1): LOC_Os04g46470.1

Identifier: PWY-695
Synonyms: ABA synthesis
Pathway class: Abscisic acid; Carotenoids
Linked pathways: (+)-abscisate -> phaseic acid biosynthesis; trans-neoxanthin -> carotenoid biosynthesis
Expected taxonomic range: Embryophyta
Evidence: computational
